NAD biosynthesis in Chelativorans AA-79

Genome GCF_029457495.1 (Alphaproteobacteria); 7 of 9 orthologous groups present.

- NadB, Aspartate oxidase (COG0029; EC 1.4.3.16): PVE73_RS06385 (WP_277366150.1, 517 aa)
  L-aspartate + O2 = iminosuccinate + H2O2
- NadA, Quinolinate synthase (COG0379; EC 2.5.1.72): PVE73_RS06380 (WP_277366149.1, 325 aa)
  iminosuccinate + dihydroxyacetone phosphate = quinolinate + phosphate + 2 H2O + H(+)
- NadC, Nicotinate-nucleotide pyrophosphorylase (COG0157; EC 2.4.2.19): PVE73_RS06390 (WP_277367363.1, 283 aa)
  nicotinate beta-D-ribonucleotide + CO2 + diphosphate = quinolinate + 5-phospho-alpha-D-ribose 1-diphosphate + 2 H(+)
- PncB, Nicotinate phosphoribosyltransferase (COG1488; EC 6.3.4.21): PVE73_RS12945 (WP_277362650.1, 434 aa)
  5-phospho-alpha-D-ribose 1-diphosphate + nicotinate + ATP + H2O = nicotinate beta-D-ribonucleotide + ADP + phosphate + diphosphate
- NadD, Nicotinate mononucleotide adenylyltransferase (COG1057; EC 2.7.7.18): PVE73_RS02090 (WP_277367316.1, 218 aa)
  nicotinate beta-D-ribonucleotide + ATP + H(+) = deamido-NAD(+) + diphosphate
- NadE, NAD+ synthase (COG0171; EC 6.3.1.5): PVE73_RS06600 (WP_277366190.1, 330 aa), PVE73_RS11925 (WP_277367120.1, 569 aa)
  deamido-NAD(+) + NH4(+) + ATP = AMP + diphosphate + NAD(+) + H(+)
- PncC, Nicotinamide mononucleotide deamidase (COG1546; EC 3.5.1.42): PVE73_RS13550 (WP_277362757.1, 165 aa)
  beta-nicotinamide D-ribonucleotide + H2O = nicotinate beta-D-ribonucleotide + NH4(+)
Not found in this genome: NadR (COG1056), NadR3 (COG3172)
